A KEGG organism pathway
Organism: Methanococcus vannielii (Prokaryotes > Archaea > Methanobacteriota > Methanococcus)
Genes are placed on KEGG's reference pathway by orthology. The organism may not use every step.

Reactions:
* L-Tyrosine <=> 3-(4-Hydroxyphenyl)pyruvate. L-Tyrosine + 2-Oxoglutarate <=> 3-(4-Hydroxyphenyl)pyruvate + L-Glutamate (R00734, EC 2.6.1.1, 2.6.1.9). Catalysed by aspartate aminotransferase: Mevan_0395; histidinol-phosphate aminotransferase: Mevan_0531.
* Prephenate => 3-(4-Hydroxyphenyl)pyruvate. Prephenate + NAD+ <=> 3-(4-Hydroxyphenyl)pyruvate + CO2 + NADH + H+ (R01728, EC 1.3.1.12). Catalysed by prephenate dehydrogenase: Mevan_0827.

This pathway is Novobiocin biosynthesis - Methanococcus vannielii.
KEGG pathway mvn00401
Class: Metabolism > Biosynthesis of other secondary metabolites
